Glutathione metabolism - Tepidanaerobacter acetatoxydans Re1
KEGG pathway tae00480
Organism: Tepidanaerobacter acetatoxydans Re1 (Prokaryotes > Bacteria > Clostridia > Tepidanaerobacter)
Projected from a reference pathway through KEGG orthologs, so not all of it need apply to this organism.
Only part of this genome's gene assignments is listed here.
Class: Metabolism > Metabolism of other amino acids

[Reactions]
  NADP+ => NADPH. 6-Phospho-D-gluconate + NADP+ <=> D-Ribulose 5-phosphate + CO2 + NADPH + H+ (R01528, EC 1.1.1.44). Catalysed by 6-phosphogluconate dehydrogenase: gndA (TepiRe1_1889).
  Putrescine => Spermidine. S-Adenosylmethioninamine + Putrescine <=> 5'-Methylthioadenosine + Spermidine (R01920, EC 2.5.1.16). Catalysed by spermidine synthase: speE (TepiRe1_1461), speE (TepiRe1_2753).
  Cadaverine => Aminopropylcadaverine. S-Adenosylmethioninamine + Cadaverine <=> 5'-Methylthioadenosine + Aminopropylcadaverine (R08359, EC 2.5.1.16). Catalysed by spermidine synthase: speE.
